ABC transporters - Thalassospira xiamenensis
KEGG pathway txi02010
Organism: Thalassospira xiamenensis (Prokaryotes > Bacteria > Alphaproteobacteria > Thalassospira)
Projected from a reference pathway through KEGG orthologs, so not all of it need apply to this organism.
Class: Environmental Information Processing > Membrane transport

Interactions and regulation (reference wiring, genes placed by orthology):
  Orthophosphate is linked to the complex of TH3_17850 [pstB] + TH3_17855 [pstA] + TH3_17860 [pstC] + TH3_17865 [pstS]/TH3_20725 [pstS] (relation type not given).
  Nitrate/Nitrite/Cyanate is linked to the complex of TH3_17630 [nrtC] + TH3_17635 [nrtB] + TH3_17640 [nrtA] (relation type not given).
  Orthophosphoric monoester is linked to the complex of TH3_01040 [phnC]/TH3_03195 [phnC] + TH3_01050 [phnE]/TH3_03185 [phnE]/TH3_03190 [phnE] + TH3_01045 [phnD]/TH3_03200 [phnD] (relation type not given).
  4-Amino-5-hydroxymethyl-2-methylpyrimidine/N-Formyl-4-amino-5-aminomethyl-2-methylpyrimidine is linked to the complex of TH3_08180 [thiZ] + TH3_08175 [thiX] + TH3_08170 [thiY] (relation type not given).
  Spermidine/Putrescine is linked to the complex of TH3_09660 [potA]/TH3_10890 [potA] + TH3_09665 [potB]/TH3_10875 [potB] + TH3_09670 [potC]/TH3_10880 [potC] + TH3_09655 [potD]/TH3_10885 [potD] (relation type not given).
  Fe3+ is linked to the complex of TH3_00785 [afuC] group (TH3_00785 [afuC], TH3_04670 [afuC], TH3_09495 [afuC], TH3_12560 [afuC]) + TH3_08785 [afuB] group (TH3_08785 [afuB], TH3_00780 [afuB], TH3_04665 [afuB], TH3_12565 [afuB]) + TH3_08775 [afuA] group (TH3_08775 [afuA], TH3_08780 [afuA], TH3_04660 [afuA], TH3_12570 [afuA], TH3_00775 [afuA], TH3_19485 [afuA]) (relation type not given).
  Molybdate is linked to the complex of TH3_16105 [modC] + modB + TH3_16095 [modA] (relation type not given).
  L-Amino acid is linked to the complex of TH3_14510 [aapP]/TH3_09215 [aapP] + TH3_14505 [aapM]/TH3_09220 [aapM] + TH3_14500 [aapQ]/TH3_09225 [aapQ] + TH3_14495 [aapJ]/TH3_09230 [aapJ] (relation type not given).
  Lipoprotein is linked to the complex of TH3_10525 [lolD] + TH3_10530 [lolC_E_F] (relation type not given).
  Putrescine is linked to the complex of TH3_07315 [potI] + TH3_07325 [potG] + TH3_07330 [potF] + TH3_07320 [potH] (relation type not given).
  L-Arginine/L-Ornithine is linked to the complex of TH3_09790 [aotP] + TH3_09780 [aotQ] + TH3_09775 [aotM] + TH3_09785 [aotJ] (relation type not given).
  Lipopolysaccharide is linked to the complex of TH3_19710 [lptB] + TH3_12245 [lptG] + TH3_12240 [lptF] (relation type not given).
  Heme is linked to the complex of TH3_17215 [ccmA] + TH3_17220 [ccmB] + TH3_17225 [ccmC] (relation type not given).
  Maltose/Maltodextrin is linked to TH3_09650 [malK] group (TH3_09650 [malK], TH3_01580 [malK], TH3_05730 [malK], TH3_05645 [malK], TH3_15850 [msmX], TH3_20350 [msmX], TH3_10745 [msmX]) (relation type not given).
  Betaine/Choline/L-Proline is linked to the complex of TH3_08735 [proV]/TH3_08755 [proV]/TH3_10860 [proV] + TH3_08740 [proW]/TH3_08750 [proW]/TH3_10855 [proW] + proX group (proX, TH3_08765 [proX], TH3_15570 [proX], TH3_10850 [proX]) (relation type not given).
  Galactose oligosaccharide/Cyclomaltodextrin/Maltodextrin is linked to TH3_09650 [malK] group (relation type not given).
  L-Valine/L-Leucine/L-Isoleucine is linked to the complex of TH3_10045 [livF] group (TH3_10045 [livF], TH3_14000 [livF], TH3_02235 [livF], TH3_17165 [livF]) + TH3_02240 [livG] group (TH3_02240 [livG], TH3_10050 [livG], TH3_17190 [livG], TH3_14005 [livG]) + TH3_02245 [livM] group (TH3_02245 [livM], TH3_10055 [livM], TH3_14010 [livM], TH3_17175 [livM]) + TH3_02250 [livH] group (TH3_02250 [livH], TH3_17180 [livH], TH3_10060 [livH], TH3_14015 [livH], TH3_15590 [livH]) + TH3_12910 [livK] group (TH3_12910 [livK], TH3_02255 [livK], TH3_02260 [livK], TH3_17170 [livK], TH3_10035 [livK], TH3_14020 [livK]) (relation type not given).
  Melibiose/Raffinose/Isomaltotriose is linked to the complex of TH3_15850 [msmX]/TH3_20350 [msmX]/TH3_10745 [msmX] + TH3_09645 [msmG] + TH3_09640 [msmF] + TH3_09635 [msmE] (relation type not given).
  Mannitol/D-Sorbitol is linked to the complex of TH3_09650 [malK] group + TH3_01585 [smoG] + TH3_01590 [smoF] + TH3_01595 [smoE] (relation type not given).
  D-Methionine is linked to the complex of TH3_06345 [metN] + TH3_06350 [metI] + TH3_06355 [metQ] (relation type not given).
  Urea is linked to the complex of TH3_18275 [urtE] + TH3_18280 [urtD] + TH3_18285 [urtC] + TH3_18290 [urtB] + TH3_18295 [urtA] (relation type not given).
  Sucrose/Maltose/alpha,alpha-Trehalose is linked to TH3_15850 [msmX]/TH3_20350 [msmX]/TH3_10745 [msmX] (relation type not given).
  Oligopeptide is linked to the complex of TH3_14970 [oppF] + TH3_14965 [oppD] + TH3_14960 [oppC] + TH3_14955 [oppB] + TH3_14950 [oppA] (relation type not given).
  Dipeptide/Heme/5-Aminolevulinate is linked to the complex of dppF + dppD + TH3_03265 [dppC] + TH3_03270 [dppB] + TH3_03275 [dppA] (relation type not given).
  alpha,alpha-Trehalose/Maltose is linked to the complex of TH3_01580 [malK] group (TH3_09650 [malK], TH3_01580 [malK], TH3_05730 [malK], TH3_05645 [malK]) + TH3_05720 [thuG] + TH3_05715 [thuF] + TH3_05710 [thuE] (relation type not given).
  Cellobiose is linked to TH3_15850 [msmX]/TH3_20350 [msmX]/TH3_10745 [msmX] (relation type not given).
  alpha-1,5-L-Arabinobiose/alpha-1,5-L-Arabinotriose/alpha-1,5-L-Arabinotetraose is linked to TH3_15850 [msmX]/TH3_20350 [msmX]/TH3_10745 [msmX] (relation type not given).
  Chitobiose is linked to TH3_15850 [msmX]/TH3_20350 [msmX]/TH3_10745 [msmX] (relation type not given).
  Phospholipid is linked to the complex of TH3_12345 [mlaF]/TH3_09200 [mlaF] + TH3_12340 [mlaE] + TH3_16060 [mlaC] + TH3_07680 [mlaD] (relation type not given).
  Fe(III)hydroxamate is linked to the complex of TH3_13045 [fhuD]/TH3_13545 [fhuD]/TH3_13550 [fhuD] + TH3_13050 [fhuB]/TH3_13555 [fhuB] + TH3_13040 [fhuC]/TH3_13540 [fhuC] (relation type not given).
  D-Glucose/D-Mannose is linked to the complex of TH3_15850 [msmX]/TH3_20350 [msmX]/TH3_10745 [msmX] + TH3_15855 [gtsC]/TH3_20345 [gtsC]/TH3_10740 [gtsC] + TH3_15860 [gtsB]/TH3_20340 [gtsB]/TH3_10735 [gtsB] + TH3_15865 [gtsA]/TH3_20335 [gtsA]/TH3_10730 [gtsA] (relation type not given).
  Adenosine/Inosine/Uridine is linked to the complex of TH3_09140 [bmpA]/TH3_01950 [bmpA]/TH3_18345 [bmpA] + TH3_01935 [nupC]/TH3_09155 [nupC]/TH3_18350 [nupC] + TH3_01945 [nupA]/TH3_09145 [nupA]/TH3_18360 [nupA] + TH3_09150 [nupB]/TH3_01940 [nupB]/TH3_18355 [nupB] (relation type not given).
  Zinc cation is linked to the complex of znuC + TH3_08340 [znuB] + TH3_05805 [znuA] (relation type not given).
  Zinc cation/Manganese/Fe2+ is linked to the complex of TH3_16830 [troB] + TH3_16840 [troD] + TH3_16835 [troC] + TH3_16825 [troA] (relation type not given).
  D-Xylose is linked to the complex of TH3_13680 [xylG] + TH3_13675 [xylH] + TH3_13670 [xylF] (relation type not given).
  AI-2/D-Ribose/D-Xylose is linked to the complex of TH3_02495 [rbsA] + TH3_02500 [rbsC] + TH3_02505 [rbsB] (relation type not given).
  D-Galactofuranose is linked to the complex of TH3_11365 [ytfQ] + TH3_11360 [ytfR] + TH3_11350 [ytfT]/TH3_11355 [ytfT] (relation type not given).
  Cobalt ion is linked to the complex of TH3_09345 [cbiQ] + TH3_09355 [cbiM] + TH3_09340 [cbiO] (relation type not given).
  Nickel is linked to the complex of TH3_09345 [cbiQ] + TH3_09355 [cbiM] + TH3_09340 [cbiO] + TH3_04015 [cbiK]/TH3_09360 [cbiK] (relation type not given).
  Biotin is linked to the complex of TH3_18215 [bioN] + TH3_18220 [bioM] + TH3_18225 [bioY]/TH3_20575 [bioY] (relation type not given).
  D-Fructose is linked to the complex of TH3_16710 [frcA] + TH3_16705 [frcC] + TH3_16700 [frcB] (relation type not given).
  Biotin is linked to TH3_18225 [bioY]/TH3_20575 [bioY] (relation type not given).
  sn-Glycerol 3-phosphate is linked to the complex of TH3_04225 [ugpC]/TH3_09690 [ugpC] + TH3_04210 [ugpE]/TH3_09685 [ugpE] + TH3_04215 [ugpA]/TH3_09680 [ugpA] + TH3_04220 [ugpB]/TH3_09675 [ugpB] (relation type not given).
  Glycerol is linked to the complex of TH3_13345 [glpS] + TH3_13360 [glpQ] + TH3_13355 [glpP] + TH3_13370 [glpV] + TH3_13350 [glpT] (relation type not given).

Genes:
  TH3_17640: nitrate transporter component, nrtA [K15576]
  TH3_17635: nitrate ABC transporter inner membrane subunit [K15577]
  TH3_17630: cyanate ABC transporter ATP-binding protein [K15578; EC 7.3.2.4]
  TH3_08170: thiamine biosynthesis protein [K15598]
  TH3_08175: ABC transporter, permease component [K15599]
  TH3_08180: ABC transporter, ATP-binding component [K15600]
  TH3_16095: protein ModA4 [K02020]
  modB (TH3_16100): molybdate ABC transporter permease protein [K02018]
  TH3_16105: molybdate ABC transporter ATPase [K02017; EC 7.3.2.5]
  TH3_08775: iron(III) ABC transporter periplasmic iron-compound-binding protein [K02012]
  TH3_08780: extracellular solute-binding protein [K02012]
  TH3_04660: ABC transporter iron-binding protein [K02012]
  TH3_12570: extracellular solute-binding protein [K02012]
  TH3_00775: ferric iron ABC transporter substrate-binding protein [K02012]
  TH3_19485: iron ABC transporter substrate-binding protein [K02012]
  TH3_08785: binding-protein-dependent transport system inner membrane protein [K02011]
  TH3_00780: binding-protein-dependent transport systems inner membrane component [K02011]
  TH3_04665: iron ABC transporter permease [K02011]
  TH3_12565: putative ABC transporter permease protein [K02011]
  TH3_00785: ABC transporter related protein [K02010; EC 7.2.2.7]
  TH3_04670: iron(III) ABC transporter [K02010; EC 7.2.2.7]
  TH3_09495: putative spermidine/putrescine ABC transporter,(ATP-binding protein) [K02010; EC 7.2.2.7]
  TH3_12560: ABC transporter [K02010; EC 7.2.2.7]
  TH3_09655: Spermidine/putrescine-binding periplasmic protein 2 [K11069]
  TH3_10885: spermidine/putrescine ABC transporter substrate-binding protein [K11069]
  TH3_09670: spermidine/putrescine ABC transporter permease II [K11070]
  TH3_10880: spermidine/putrescine ABC transporter permease [K11070]
  TH3_09665: Spermidine/putrescine transport system permease protein PotB [K11071]
  TH3_10875: spermidine/putrescine ABC transporter permease [K11071]
  TH3_09660: spermidine/putrescine ABC transporter ATPase [K11072; EC 7.6.2.11]
  TH3_10890: spermidine/putrescine ABC transporter ATP-binding protein [K11072; EC 7.6.2.11]
  TH3_07330: extracellular solute-binding protein [K11073]
  TH3_07315: binding-protein-dependent transport system inner membrane protein [K11074]
  TH3_07320: binding-protein dependent transport system inner membrane protein [K11075]
  TH3_07325: putrescine transport ATP-binding protein PotG [K11076; EC 7.6.2.16]
  proX (TH3_08745): glycine betaine transporter periplasmic subunit [K02002]
  TH3_08765: glycine/betaine ABC transporter periplasmic protein [K02002]
  TH3_15570: choline ABC transporter periplasmic protein [K02002]
  TH3_10850: choline ABC transporter periplasmic protein [K02002]
  TH3_08740: ABC transporter permease [K02001]
  TH3_08750: glycine betaine transporter membrane protein [K02001]
  TH3_10855: choline ABC transporter permease [K02001]
  TH3_08735: glycine/betaine/L-proline ABC transporter ATPase [K02000; EC 7.6.2.9]
  TH3_08755: proline/glycine betaine ABC transporter ATPase [K02000; EC 7.6.2.9]
  TH3_10860: L-proline glycine betaine ABC transport system permease protein ProV [K02000; EC 7.6.2.9]
  TH3_09650: maltose/maltodextrin import ATP-binding protein MalK [K10111; EC 7.5.2.-]
  TH3_01580: ATP-binding protein [K10111; EC 7.5.2.-]
  TH3_05730: ABC transporter [K10111; EC 7.5.2.-]
  TH3_05645: lactose transport ATP-binding protein LacK [K10111; EC 7.5.2.-]
  TH3_15850: ATPase component of ABC-type sugar transporter [K10112; EC 7.5.2.-]
  TH3_20350: multiple sugar transport system ATP-binding protein [K10112; EC 7.5.2.-]
  TH3_10745: multiple sugar transport system ATP-binding protein [K10112; EC 7.5.2.-]
  TH3_09635: extracellular solute-binding protein [K10117]
  TH3_09640: binding-protein-dependent transport system inner membrane protein [K10118]
  TH3_09645: sugar ABC transporter permease [K10119]
  TH3_01595: ABC-type sugar transport system, periplasmic component [K10227]
  TH3_01590: binding-protein-dependent transport systems inner membrane component [K10228]
  TH3_01585: binding-protein-dependent transport system inner membrane protein [K10229]
  TH3_05710: sugar ABC transporter periplasmic protein [K10236]
  TH3_05715: binding-protein-dependent transport system inner membrane protein [K10237]
  TH3_05720: maltose transport system permease MalG [K10238]
  TH3_12515: putative sugar uptake ABC transporter periplasmic solute-binding protein [K10546]
  TH3_12505: monosaccharide-transporting ATPase [K10547]
  TH3_12510: monosaccharide-transporting ATPase [K10548; EC 7.5.2.-]
  TH3_16060: putative ABC transporter involved in resistance to organic solvents [K07323]
  TH3_07680: putative ABC transporter involved in resistance to organic solvents, periplasmic component [K02067]
  TH3_12340: hypothetical protein [K02066]
  TH3_12345: ABC transporter ATP-binding protein [K02065]
  TH3_09200: putative ABC transporter (ATP-binding protein) [K02065]
  TH3_09140: nucleoside ABC transporter substrate-binding protein [K07335]
  TH3_01950: ABC transporter substrate-binding protein [K07335]
  TH3_18345: ABC transporter substrate-binding protein [K07335]
  TH3_09150: ABC transporter permease [K23535]
  TH3_01940: sugar ABC transporter permease [K23535]
  TH3_18355: putative ABC transporter, permease component [K23535]
  TH3_01935: sugar ABC transporter permease [K23536]
  TH3_09155: ABC transporter permease [K23536]
  TH3_18350: sugar ABC transporter permease [K23536]
  TH3_01945: Ribose import ATP-binding protein RbsA [K23537]
  TH3_09145: sugar ABC transporter ATP-binding protein [K23537]
  TH3_18360: putative ABC transporter, ATP-binding component [K23537]
  TH3_15865: sugar-binding periplasmic protein [K17315]
  TH3_20335: sugar-binding periplasmic protein [K17315]
  TH3_10730: multiple sugar transport system substrate-binding protein [K17315]
  TH3_15860: binding-protein-dependent transport system inner membrane protein [K17316]
  TH3_20340: sugar ABC transporter [K17316]
  TH3_10735: multiple sugar transport system permease protein [K17316]
  TH3_15855: sugar ABC transporter permease [K17317]
  TH3_20345: ABC transporter [K17317]
  TH3_10740: binding-protein-dependent transport system inner membrane protein [K17317]
  TH3_02505: putative Periplasmic binding proteins and sugar binding domain of the LacI family [K10439]
  TH3_02500: ribose ABC transport system, permease protein RbsC [K10440]
  TH3_02495: ABC transporter [K10441; EC 7.5.2.7]
  TH3_11365: periplasmic-binding protein/LacI transcriptional regulator [K23508]
  TH3_11350: monosaccharide-transporting ATPase [K23509]
  TH3_11355: monosaccharide-transporting ATPase [K23509]
  TH3_11360: ABC transporter-like protein [K10820; EC 7.5.2.9]
  TH3_13670: D-xylose ABC transporter, substrate-binding protein [K10543]
  TH3_13675: putative permease protein, ABC transporter [K10544]
  TH3_13680: D-xylose ABC transporter, ATP-binding component [K10545; EC 7.5.2.10]
  TH3_16700: ABC transporter substrate binding protein (sugar) [K10552]
  TH3_16705: ribose ABC transporter permease [K10553]
  TH3_16710: ABC-type sugar transport system, ATPase component [K10554]
  TH3_13370: putative sugar ABC transporter, substrate-binding periplasmic component [K17321]
  TH3_13355: ABC transporter permease [K17322]
  TH3_13360: binding-protein-dependent transport system inner membrane protein [K17323]
  TH3_13345: ABC transporter ATP-binding protein [K17324]
  TH3_13350: multiple sugar transport system ATP-binding protein [K17325]
  TH3_04220: glycerol-3-phosphate ABC transporter substrate-binding protein [K05813]
  TH3_09675: sn-glycerol 3-phosphate ABC transporter substrate-binding protein [K05813]
  TH3_04215: glycerol-3-phosphate ABC transporter permease [K05814]
  TH3_09680: glycerol-3-phosphate ABC transporter permease [K05814]
  TH3_04210: ABC transporter permease [K05815]
  TH3_09685: glycerol-3-phosphate ABC transporter permease [K05815]
  TH3_04225: ABC transporter ATP-binding protein [K05816; EC 7.6.2.10]
  TH3_09690: hypothetical protein [K05816; EC 7.6.2.10]
  TH3_17865: phosphate ABC transporter substrate-binding protein [K02040]
  TH3_20725: Phosphate ABC transporter, periplasmic binding protein [K02040]
  TH3_17860: phosphate ABC transporter, permease component [K02037]
  TH3_17855: phosphate ABC transporter permease [K02038]
  TH3_17850: phosphate ABC transporter ATPase [K02036; EC 7.3.2.1]
  TH3_01045: phosphonate ABC transporter periplasmic phosphonate binding protein [K02044]
  TH3_03200: ABC transporter periplasmic protein [K02044]
  TH3_01050: phosphonate ABC transporter inner membrane subunit [K02042]
  TH3_03185: phosphite transport system permease protein ptxC [K02042]
  TH3_03190: ABC transporter permease [K02042]
  TH3_01040: phosphonate ABC transporter ATPase [K02041; EC 7.3.2.2]
  TH3_03195: phosphonate ABC transporter ATP-binding protein [K02041; EC 7.3.2.2]
  TH3_14495: ABC transporter substrate-binding protein [K09969]
  TH3_09230: amino acid ABC transporter, substrate-binding component [K09969]
  TH3_14500: polar amino acid ABC transporter inner membrane subunit [K09970]
  TH3_09225: amino acid ABC transport, inner membrane component [K09970]
  TH3_14505: polar amino acid ABC transporter inner membrane subunit [K09971]
  TH3_09220: amino acid ABC transporter permease [K09971]
  TH3_14510: ABC transporter-like protein [K09972; EC 7.4.2.1]
  TH3_09215: ABC transporter ATP-binding protein [K09972; EC 7.4.2.1]
  TH3_09785: family 3 extracellular solute-binding protein [K10022]
  TH3_09775: amino acid ABC transporter permease [K10023]
  TH3_09780: polar amino acid ABC transporter inner membrane subunit [K10024]
  TH3_09790: ABC transporter [K10025; EC 7.4.2.1]
  TH3_12910: extracellular ligand-binding receptor [K01999]
  TH3_02255: Leucine-, isoleucine-, valine-, threonine-, and alanine-binding protein [K01999]
  TH3_02260: amino acid/amide ABC transporter substrate-binding protein, HAAT family [K01999]
  TH3_17170: putative branched-chain amino acid ABC transport system substrate-binding protein [K01999]
  TH3_10035: extracellular ligand-binding receptor [K01999]
  TH3_14020: extracellular ligand-binding receptor [K01999]
  TH3_02250: high-affinity branched-chain amino acid transport system permease BraD [K01997]
  TH3_17180: inner-membrane translocator [K01997]
  TH3_10060: Inner-membrane translocator [K01997]
  TH3_14015: High-affinity branched-chain amino acid transport system permease protein LivH (LIV-I protein H) [K01997]
  TH3_15590: inner-membrane translocator [K01997]
  TH3_02245: high-affinity branched-chain amino acid transport system permease livM [K01998]
  TH3_10055: leucine/isoleucine/valine ABC transporter,permease component [K01998]
  TH3_14010: inner-membrane translocator [K01998]
  TH3_17175: branched-chain amino acid transporter permease livM [K01998]
  TH3_02240: branched-chain amino acid ABC transporter ATP-binding protein [K01995]
  TH3_10050: branched-chain amino acid ABC transporter, ATPase component [K01995]
  TH3_17190: high-affinity branched-chain amino acid transport ATP-binding protein [K01995]
  TH3_14005: branched-chain amino acid transporter, ATP-binding protein [K01995]
  TH3_10045: leucine//isoleucine/valine ABC transporter,ATPase component [K01996]
  TH3_14000: branched-chain amino acid transporter, ATP-binding protein [K01996]
  TH3_02235: high-affinity branched-chain amino acid transport ATP-binding protein LivF [K01996]
  TH3_17165: high-affinity branched-chain amino acid transport ATP-binding protein [K01996]
  TH3_06355: Lipoprotein YaeC [K02073]
  TH3_06350: binding-protein dependent transport system inner membrane protein [K02072]
  TH3_06345: ABC transporter [K02071]
  TH3_18295: branched chain amino acid ABC transporter substrate-binding protein [K11959]
  TH3_18290: inner-membrane translocator [K11960]
  TH3_18285: inner-membrane translocator [K11961]
  TH3_18280: urea or short-chain amide ABC transporter ATP-binding protein [K11962]
  TH3_18275: branched-chain amino acid ABC transporter ATPase [K11963]
  TH3_14950: extracellular solute-binding protein [K15580]
  TH3_14955: dipeptide/oligopeptide/nickel ABC transporter permease [K15581]
  TH3_14960: dipeptide/oligopeptide/nickel ABC transporter permease [K15582]
  TH3_14965: dipeptide/oligopeptide/nickel ABC transporter ATPase [K15583]
  TH3_14970: oligopeptide/dipeptide ABC transporter ATP-binding protein-like protein [K10823]
  TH3_03275: extracellular solute-binding protein [K12368]
  TH3_03270: nickel-transporting ATPase [K12369]
  TH3_03265: protein DppC2 [K12370]
  dppD (TH3_03260): dipeptide transporter ATP-binding subunit [K12371]
  dppF (TH3_03255): dipeptide transporter ATP-binding subunit [K12372]
  TH3_18690: extracellular solute-binding protein [K13893]
  TH3_18685: binding-protein-dependent transport system inner membrane protein [K13894]
  TH3_18680: peptide ABC transporter permease [K13895]
  TH3_18675: oligopeptide ABC transporter, ATP-binding components [K13896]
  TH3_13045: periplasmic binding protein [K23227]
  TH3_13545: ferrichrome-binding periplasmic protein [K23227]
  TH3_13550: hydroxamate-dependent iron ABC transporter periplasmic protein [K23227]
  TH3_13050: iron-hydroxamate transporter permease subunit [K23228]
  TH3_13555: iron-hydroxamate transporter permease subunit [K23228]
  TH3_13040: iron-hydroxamate transporter ATP-binding subunit [K10829; EC 7.2.2.16]
  TH3_13540: iron-hydroxamate transporter ATP-binding subunit [K10829; EC 7.2.2.16]
  TH3_05805: periplasmic solute binding protein [K09815]
  TH3_08340: ABC-3 protein [K09816]
  znuC (TH3_08335): high-affinity zinc transporter ATPase [K09817; EC 7.2.2.20]
  TH3_16825: metal ABC transporter substrate-binding protein [K11707]
  TH3_16835: zinc/manganese/iron ABC transporter permease [K11708]
  TH3_16840: zinc/manganese/iron ABC transporter permease [K11709]
  TH3_16830: ABC transporter [K11710; EC 7.2.2.5]
  TH3_09355: cobalt transport protein CbiM [K02007]
  TH3_09345: cobalt ABC transporter permease CbiQ [K02008]
  TH3_09340: ABC transporter [K02006]
  TH3_04015: hypothetical protein [K10094]
  TH3_09360: Co2+ ABC transporter periplasmic protein [K10094]
  TH3_04010: hypothetical protein [K16915]
  TH3_09350: hypothetical protein [K16915]
  TH3_18225: BioY protein [K03523]
  TH3_20575: hypothetical protein [K03523]
  TH3_18215: ABC transporter for cobalt [K16783]
  TH3_18220: Cobalt import ATP-binding protein [K16784; EC 7.6.2.-]
  TH3_10530: lipoprotein-releasing system permease [K09808]
  TH3_10525: peptide ABC transporter ATPase [K09810; EC 7.6.2.-]
  TH3_17230: cytochrome c-type biogenesis protein CycX [K02196]
  TH3_17225: Cytochrome c-type biogenesis protein CycZ [K02195]
  TH3_17220: ABC-type transport system involved in cytochrome c biogenesis, permease component [K02194]
  TH3_17215: heme ABC transporter (exporter), ATP-binding component [K02193; EC 7.6.2.5]
  TH3_12240: permease [K07091]
  TH3_12245: putative permease [K11720]
  TH3_19710: ABC transporter ATP-binding protein [K06861; EC 7.5.2.5]
  TH3_16270: copper-binding transport system membrane protein [K19341]
  TH3_16275: ABC transporter [K19340]
  TH3_17735: cell division protein [K09811]
  TH3_17730: cell division ATP-binding protein [K09812]
  TH3_03090: ABC-type multidrug transport system, ATPase and permease components [K11085; EC 7.5.2.6]
  TH3_01875: ABC transporter,fused ATPase and permease components [K24821]
  TH3_02850: lantibiotic ABC transporter [K12541]
  TH3_02845: ABC-type protease/lipase transport system, ATPase and permease components [K12541]
  TH3_20450: Alkaline protease secretion ATP-binding protein AprD [K12536]
  TH3_18135: proteases secretion ATP-binding protein PrtD [K12536]
  TH3_08660: ABC transporter [K12536]
  TH3_13795: putative membrane transport ATP-binding protein [K02471]
